Fatty acid biosynthesis - Dysosmobacter welbionis
KEGG pathway obj00061
Organism: Dysosmobacter welbionis (Prokaryotes > Bacteria > Clostridia > Dysosmobacter)
Genes are placed on KEGG's reference pathway by orthology. The organism may not use every step.
Class: Metabolism > Lipid metabolism

[Fatty acid biosynthesis, initiation (module M00082, complete in this genome)]
Step 1: Acetyl-CoA <=> Malonyl-CoA. ATP + Acetyl-CoA + HCO3- <=> ADP + Orthophosphate + Malonyl-CoA (R00742, EC 6.4.1.2). Catalysed by acetyl-CoA carboxylase, biotin carboxylase subunit: accC (EIO64_13335); acetyl-CoA carboxylase carboxyl transferase subunit alpha: EIO64_13325; acetyl-CoA carboxylase carboxyl transferase subunit beta: accD (EIO64_13330); acetyl-CoA carboxylase biotin carboxyl carrier protein: EIO64_13340.
Step 2: Malonyl-CoA => Malonyl-[acyl-carrier protein]. Malonyl-CoA + Acyl-carrier protein <=> CoA + Malonyl-[acyl-carrier protein] (R01626, EC 2.3.1.39). Catalysed by [acyl-carrier-protein] S-malonyltransferase: fabD (EIO64_13310).
Step 3: From the substrate of step 1: Acetyl-CoA => Acetyl-[acyl-carrier protein]. Reaction R01624. No gene is listed for this step.
Step 4: Acetyl-[acyl-carrier protein] + Malonyl-[acyl-carrier protein] => Acetoacetyl-[acp]. Reaction R04355. No gene is listed for this step.
  Alternative to steps 3-4: Acetyl-CoA + Malonyl-[acyl-carrier protein] => Acetoacetyl-[acp]. Acetyl-CoA + Malonyl-[acyl-carrier protein] <=> Acetoacetyl-[acp] + CoA + CO2 (R10707, EC 2.3.1.180). Catalysed by 3-oxoacyl-[acyl-carrier-protein] synthase III: EIO64_13320.

[Further reactions]
  Acetoacetyl-[acp] <=> (3R)-3-Hydroxybutanoyl-[acyl-carrier protein]. (3R)-3-Hydroxybutanoyl-[acyl-carrier protein] + NADP+ <=> Acetoacetyl-[acp] + NADPH + H+ (R04533, EC 1.1.1.100). Catalysed by 3-oxoacyl-[acyl-carrier protein] reductase: fabG (EIO64_06690), fabG (EIO64_13305).
  (3R)-3-Hydroxybutanoyl-[acyl-carrier protein] <=> But-2-enoyl-[acyl-carrier protein]. (3R)-3-Hydroxybutanoyl-[acyl-carrier protein] <=> But-2-enoyl-[acyl-carrier protein] + H2O (R04428, EC 4.2.1.59). Catalysed by 3-hydroxyacyl-[acyl-carrier-protein] dehydratase: fabZ (EIO64_09485), fabZ (EIO64_13295).
  But-2-enoyl-[acyl-carrier protein] <=> Butyryl-[acp]. Butyryl-[acp] + NAD+ <=> But-2-enoyl-[acyl-carrier protein] + NADH + H+ (R04429, EC 1.3.1.9). Catalysed by enoyl-[acyl-carrier protein] reductase II: EIO64_13315.
  3-Oxohexanoyl-[acp] <=> (3R)-3-Hydroxyhexanoyl-[acyl-carrier protein]. (3R)-3-Hydroxyhexanoyl-[acyl-carrier protein] + NADP+ <=> 3-Oxohexanoyl-[acp] + NADPH + H+ (R04953, EC 1.1.1.100). Catalysed by 3-oxoacyl-[acyl-carrier protein] reductase: fabG.
  (3R)-3-Hydroxyhexanoyl-[acyl-carrier protein] <=> trans-Hex-2-enoyl-[acp]. (3R)-3-Hydroxyhexanoyl-[acyl-carrier protein] <=> trans-Hex-2-enoyl-[acp] + H2O (R04954, EC 4.2.1.59). Catalysed by 3-hydroxyacyl-[acyl-carrier-protein] dehydratase: fabZ.
  trans-Hex-2-enoyl-[acp] <=> Hexanoyl-[acp]. Hexanoyl-[acp] + NAD+ <=> trans-Hex-2-enoyl-[acp] + NADH + H+ (R04955, EC 1.3.1.9). Catalysed by enoyl-[acyl-carrier protein] reductase II: EIO64_13315.
  3-Oxooctanoyl-[acp] <=> (3R)-3-Hydroxyoctanoyl-[acyl-carrier protein]. (3R)-3-Hydroxyoctanoyl-[acyl-carrier protein] + NADP+ <=> 3-Oxooctanoyl-[acp] + NADPH + H+ (R04536, EC 1.1.1.100). Catalysed by 3-oxoacyl-[acyl-carrier protein] reductase: fabG.
  (3R)-3-Hydroxyoctanoyl-[acyl-carrier protein] <=> trans-Oct-2-enoyl-[acp]. (3R)-3-Hydroxyoctanoyl-[acyl-carrier protein] <=> trans-Oct-2-enoyl-[acp] + H2O (R04537, EC 4.2.1.59). Catalysed by 3-hydroxyacyl-[acyl-carrier-protein] dehydratase: fabZ.
  trans-Oct-2-enoyl-[acp] <=> Octanoyl-[acp]. Octanoyl-[acp] + NAD+ <=> trans-Oct-2-enoyl-[acp] + NADH + H+ (R04958, EC 1.3.1.9). Catalysed by enoyl-[acyl-carrier protein] reductase II: EIO64_13315.
  3-Oxodecanoyl-[acp] <=> (3R)-3-Hydroxydecanoyl-[acyl-carrier protein]. (3R)-3-Hydroxydecanoyl-[acyl-carrier protein] + NADP+ <=> 3-Oxodecanoyl-[acp] + NADPH (R04534, EC 1.1.1.100). Catalysed by 3-oxoacyl-[acyl-carrier protein] reductase: fabG.
  (3R)-3-Hydroxydecanoyl-[acyl-carrier protein] <=> trans-Dec-2-enoyl-[acp]. (3R)-3-Hydroxydecanoyl-[acyl-carrier protein] <=> trans-Dec-2-enoyl-[acp] + H2O (R04535, EC 4.2.1.59). Catalysed by 3-hydroxyacyl-[acyl-carrier-protein] dehydratase: fabZ.
  trans-Dec-2-enoyl-[acp] <=> Decanoyl-[acp]. Decanoyl-[acp] + NAD+ <=> trans-Dec-2-enoyl-[acp] + NADH + H+ (R04961, EC 1.3.1.9). Catalysed by enoyl-[acyl-carrier protein] reductase II: EIO64_13315.
  3-Oxododecanoyl-[acp] <=> (3R)-3-Hydroxydodecanoyl-[acyl-carrier protein]. (3R)-3-Hydroxydodecanoyl-[acyl-carrier protein] + NADP+ <=> 3-Oxododecanoyl-[acp] + NADPH + H+ (R04964, EC 1.1.1.100). Catalysed by 3-oxoacyl-[acyl-carrier protein] reductase: fabG.
  (3R)-3-Hydroxydodecanoyl-[acyl-carrier protein] <=> trans-Dodec-2-enoyl-[acp]. (3R)-3-Hydroxydodecanoyl-[acyl-carrier protein] <=> trans-Dodec-2-enoyl-[acp] + H2O (R04965, EC 4.2.1.59). Catalysed by 3-hydroxyacyl-[acyl-carrier-protein] dehydratase: fabZ.
  trans-Dodec-2-enoyl-[acp] <=> Dodecanoyl-[acyl-carrier protein]. Dodecanoyl-[acyl-carrier protein] + NAD+ <=> trans-Dodec-2-enoyl-[acp] + NADH + H+ (R04724, EC 1.3.1.9). Catalysed by enoyl-[acyl-carrier protein] reductase II: EIO64_13315.
  3-Oxotetradecanoyl-[acp] <=> (3R)-3-Hydroxytetradecanoyl-[acyl-carrier protein]. (3R)-3-Hydroxytetradecanoyl-[acyl-carrier protein] + NADP+ <=> 3-Oxotetradecanoyl-[acp] + NADPH + H+ (R04566, EC 1.1.1.100). Catalysed by 3-oxoacyl-[acyl-carrier protein] reductase: fabG.
  (3R)-3-Hydroxytetradecanoyl-[acyl-carrier protein] <=> trans-Tetradec-2-enoyl-[acp]. (3R)-3-Hydroxytetradecanoyl-[acyl-carrier protein] <=> trans-Tetradec-2-enoyl-[acp] + H2O (R04568, EC 4.2.1.59). Catalysed by 3-hydroxyacyl-[acyl-carrier-protein] dehydratase: fabZ.
  trans-Tetradec-2-enoyl-[acp] <=> Tetradecanoyl-[acp]. Tetradecanoyl-[acp] + NAD+ <=> trans-Tetradec-2-enoyl-[acp] + NADH + H+ (R04966, EC 1.3.1.9). Catalysed by enoyl-[acyl-carrier protein] reductase II: EIO64_13315.
  3-Oxohexadecanoyl-[acp] <=> (3R)-3-Hydroxypalmitoyl-[acyl-carrier protein]. (3R)-3-Hydroxypalmitoyl-[acyl-carrier protein] + NADP+ <=> 3-Oxohexadecanoyl-[acp] + NADPH + H+ (R04543, EC 1.1.1.100). Catalysed by 3-oxoacyl-[acyl-carrier protein] reductase: fabG.
  (3R)-3-Hydroxypalmitoyl-[acyl-carrier protein] <=> trans-Hexadec-2-enoyl-[acp]. (3R)-3-Hydroxypalmitoyl-[acyl-carrier protein] <=> trans-Hexadec-2-enoyl-[acp] + H2O (R04544, EC 4.2.1.59). Catalysed by 3-hydroxyacyl-[acyl-carrier-protein] dehydratase: fabZ.
  trans-Hexadec-2-enoyl-[acp] <=> Hexadecanoyl-[acp]. Hexadecanoyl-[acp] + NAD+ <=> trans-Hexadec-2-enoyl-[acp] + NADH + H+ (R04969, EC 1.3.1.9). Catalysed by enoyl-[acyl-carrier protein] reductase II: EIO64_13315.
  3-Oxoacyl-[acyl-carrier protein] <=> (3R)-3-Hydroxyacyl-[acyl-carrier protein]. (3R)-3-Hydroxyacyl-[acyl-carrier protein] + NADP+ <=> 3-Oxoacyl-[acyl-carrier protein] + NADPH + H+ (R02767, EC 1.1.1.100). Catalysed by 3-oxoacyl-[acyl-carrier protein] reductase: fabG.
  (3R)-3-Hydroxyacyl-[acyl-carrier protein] <=> trans-2,3-Dehydroacyl-[acyl-carrier protein]. (3R)-3-Hydroxyacyl-[acyl-carrier protein] <=> trans-2,3-Dehydroacyl-[acyl-carrier protein] + H2O (R10208, EC 4.2.1.59). Catalysed by 3-hydroxyacyl-[acyl-carrier-protein] dehydratase: fabZ.
  trans-2,3-Dehydroacyl-[acyl-carrier protein] <=> Acyl-[acyl-carrier protein]. Acyl-[acyl-carrier protein] + NAD+ <=> trans-2,3-Dehydroacyl-[acyl-carrier protein] + NADH + H+ (R01403, EC 1.3.1.9). Catalysed by enoyl-[acyl-carrier protein] reductase II: EIO64_13315.
  3-Oxostearoyl-[acp] <=> (3R)-3-Hydroxyoctadecanoyl-[acyl-carrier protein]. 3-Oxostearoyl-[acp] + NADPH + H+ <=> (3R)-3-Hydroxyoctadecanoyl-[acyl-carrier protein] + NADP+ (R07763, EC 1.1.1.100). Catalysed by 3-oxoacyl-[acyl-carrier protein] reductase: fabG.
  (3R)-3-Hydroxyoctadecanoyl-[acyl-carrier protein] <=> (2E)-Octadecenoyl-[acp]. (3R)-3-Hydroxyoctadecanoyl-[acyl-carrier protein] <=> (2E)-Octadecenoyl-[acp] + H2O (R07764, EC 2.3.1.-, 4.2.1.-). Catalysed by 3-hydroxyacyl-[acyl-carrier-protein] dehydratase: fabZ.
  (2E)-Octadecenoyl-[acp] <=> Octadecanoyl-[acyl-carrier protein]. (2E)-Octadecenoyl-[acp] + NADH + H+ <=> Octadecanoyl-[acyl-carrier protein] + NAD+ (R07765, EC 1.3.1.9). Catalysed by enoyl-[acyl-carrier protein] reductase II: EIO64_13315.

[Other genes on the map]
  acpP (EIO64_13345): acyl carrier protein [K02078]
  acpP (EIO64_15805): acyl carrier protein [K02078]

[Modules complete in this genome]
  Fatty acid biosynthesis, initiation (M00082)
